Pathway: Starch and sucrose metabolism - Weissella paramesenteroides
KEGG pathway wpa00500
Organism: Weissella paramesenteroides (Prokaryotes > Bacteria > Bacilli > Weissella)
Projected from a reference pathway through KEGG orthologs, so not all of it need apply to this organism.
Class: Metabolism > Carbohydrate metabolism

Reactions:
D-Glucose 1-phosphate => UDP-glucose. UTP + D-Glucose 1-phosphate <=> Diphosphate + UDP-glucose (R00289, EC 2.7.7.9). Catalysed by UTP--glucose-1-phosphate uridylyltransferase: galU (CO680_05980).
D-Glucose 1-phosphate <=> D-Glucose 6-phosphate (R08639, EC 5.4.2.2). Catalysed by phosphoglucomutase: CO680_05265.
D-Glucose => D-Glucose 6-phosphate. ATP + D-Glucose <=> ADP + D-Glucose 6-phosphate (R00299, EC 2.7.1.2). Catalysed by glucokinase: CO680_00965.
beta-D-Glucose 1-phosphate <=> D-Glucose 6-phosphate (R11310, EC 5.4.2.6). Catalysed by beta-phosphoglucomutase: pgmB (CO680_03180), pgmB (CO680_03905).
D-Glucose 6-phosphate <=> D-Fructose 6-phosphate (R00771, EC 5.3.1.9). Catalysed by glucose-6-phosphate isomerase: CO680_06085.
alpha,alpha-Trehalose => alpha,alpha'-Trehalose 6-phosphate. alpha,alpha-Trehalose + Protein N(pi)-phospho-L-histidine <=> alpha,alpha'-Trehalose 6-phosphate + Protein histidine (R02780, EC 2.7.1.201). Catalysed by sugar PTS system EIIA component: CO680_03165.
Starch <=> Dextrin + Maltose (R02112, EC 3.2.1.133). Catalysed by cyclomaltodextrinase / maltogenic alpha-amylase / neopullulanase: CO680_05920.
Maltose => D-Glucose + beta-D-Glucose 1-phosphate. Maltose + Orthophosphate <=> D-Glucose + beta-D-Glucose 1-phosphate (R01555, EC 2.4.1.8). Catalysed by maltose phosphorylase: CO680_03915.
Maltose => Maltose 6'-phosphate. Protein N(pi)-phospho-L-histidine + Maltose <=> Protein histidine + Maltose 6'-phosphate (R04111, EC 2.7.1.208). Catalysed by sugar PTS system EIIA component: CO680_03165.
Dextrin => D-Glucose. Dextrin + H2O <=> D-Glucose + Dextrin (R01791, EC 3.2.1.10). Catalysed by oligo-1,6-glucosidase: CO680_03655.
Cyclomaltodextrin => Maltodextrin. Cyclomaltodextrin + H2O <=> Maltodextrin (R03122, EC 3.2.1.54). Catalysed by cyclomaltodextrinase / maltogenic alpha-amylase / neopullulanase: CO680_05920.
Maltodextrin => Maltose. Maltodextrin + H2O <=> Maltose (R11262, EC 3.2.1.133). Catalysed by cyclomaltodextrinase / maltogenic alpha-amylase / neopullulanase: CO680_05920.
Sucrose => D-Glucose + D-Fructose. Sucrose + H2O <=> D-Fructose + D-Glucose (R00801, EC 3.2.1.10, 3.2.1.26). Catalysed by oligo-1,6-glucosidase: CO680_03655; beta-fructofuranosidase: CO680_03150, CO680_07050.
D-Fructose => D-Fructose 6-phosphate. ATP + D-Fructose <=> ADP + D-Fructose 6-phosphate (R00760, EC 2.7.1.4). Catalysed by fructokinase: CO680_07045, CO680_06175.
Sucrose => Sucrose 6-phosphate. Sucrose + Protein N(pi)-phospho-L-histidine <=> Sucrose 6-phosphate + Protein histidine (R00811, EC 2.7.1.211). Catalysed by sucrose PTS system EIIBCA or EIIBC component: CO680_03145.
Sucrose 6-phosphate => D-Fructose + D-Glucose 6-phosphate. Sucrose 6-phosphate + H2O <=> D-Fructose + D-Glucose 6-phosphate (R03921, EC 3.2.1.26). Catalysed by beta-fructofuranosidase: CO680_03150, CO680_07050.
Isomaltose => D-Glucose. Isomaltose + H2O <=> alpha-D-Glucose + D-Glucose (R01718, EC 3.2.1.10). Catalysed by oligo-1,6-glucosidase: CO680_03655.
